# Lipoic acid metabolism - Labilibaculum antarcticum
KEGG pathway mbas00785
Organism: Labilibaculum antarcticum (Prokaryotes > Bacteria > Bacteroidota > Labilibaculum)
The steps and any description are KEGG's general ones. This genome's genes are matched to them by orthology.
Class: Metabolism > Metabolism of cofactors and vitamins

Lipoic acid biosynthesis, plants and bacteria, octanoyl-ACP => dihydrolipoyl-E2/H (module M00881, complete in this genome):
1. Octanoyl-[acp] => [Lipoyl-carrier protein E2]-N6-octanoyl-L-lysine. Octanoyl-[acp] + Lipoyl-carrier protein E2 <=> [Lipoyl-carrier protein E2]-N6-octanoyl-L-lysine + Acyl-carrier protein (R12427, EC 2.3.1.181). Catalysed by lipoyl(octanoyl) transferase: ALGA_1300.
2. [Lipoyl-carrier protein E2]-N6-octanoyl-L-lysine => Enzyme N6-(dihydrolipoyl)lysine. [Lipoyl-carrier protein E2]-N6-octanoyl-L-lysine + [Fe-S] cluster scaffold protein carrying a [4Fe-4S]2+ cluster + 2 S-Adenosyl-L-methionine + 2 Reduced [2Fe-2S] ferredoxin + 8 H+ <=> Enzyme N6-(dihydrolipoyl)lysine + [Fe-S] cluster scaffold protein + 2 Hydrogen sulfide + 4 Fe2+ + 2 L-Methionine + 2 5'-Deoxyadenosine + 2 Oxidized [2Fe-2S] ferredoxin (R12423, EC 2.8.1.8). Catalysed by lipoyl synthase: ALGA_1301.
3. From the substrate of step 1: Octanoyl-[acp] => [Glycine cleavage system H]-N6-octanoyl-L-lysine. Octanoyl-[acp] + Glycine cleavage system H <=> [Glycine cleavage system H]-N6-octanoyl-L-lysine + Acyl-carrier protein (R12428, EC 2.3.1.181). Catalysed by lipoyl(octanoyl) transferase: ALGA_1300.
4. [Glycine cleavage system H]-N6-octanoyl-L-lysine => Dihydrolipoylprotein. [Glycine cleavage system H]-N6-octanoyl-L-lysine + [Fe-S] cluster scaffold protein carrying a [4Fe-4S]2+ cluster + 2 S-Adenosyl-L-methionine + 2 Reduced [2Fe-2S] ferredoxin + 8 H+ <=> Dihydrolipoylprotein + [Fe-S] cluster scaffold protein + 2 Hydrogen sulfide + 4 Fe2+ + 2 L-Methionine + 2 5'-Deoxyadenosine + 2 Oxidized [2Fe-2S] ferredoxin (R12424, EC 2.8.1.8). Catalysed by lipoyl synthase: ALGA_1301.

Glycine cleavage system (module M00621, complete in this genome):
1. Glycine + Lipoylprotein <=> [Protein]-S8-aminomethyldihydrolipoyllysine + CO2 (R03425, EC 1.4.4.2). Catalysed by glycine cleavage system P protein (glycine dehydrogenase): ALGA_2340.
2. [Protein]-S8-aminomethyldihydrolipoyllysine + Tetrahydrofolate <=> Dihydrolipoylprotein + 5,10-Methylenetetrahydrofolate + Ammonia (R04125, EC 2.1.2.10). Catalysed by glycine cleavage system T protein (aminomethyltransferase): ALGA_3108.
3. Dihydrolipoylprotein <=> Lipoylprotein. Dihydrolipoylprotein + NAD+ <=> Lipoylprotein + NADH + H+ (R03815, EC 1.8.1.4). Catalysed by dihydrolipoyl dehydrogenase: ALGA_0007, ALGA_2389.
4. From the substrate of step 2: Glycine + Tetrahydrofolate => Ammonia + 5,10-Methylenetetrahydrofolate. Glycine + Tetrahydrofolate + NAD+ <=> 5,10-Methylenetetrahydrofolate + Ammonia + CO2 + NADH + H+ (R01221, EC 1.4.1.27). Catalysed by glycine cleavage system P protein (glycine dehydrogenase): ALGA_2340; dihydrolipoyl dehydrogenase: ALGA_0007, ALGA_2389; glycine cleavage system T protein (aminomethyltransferase): ALGA_3108; glycine cleavage system H protein: ALGA_2032.

Further reactions:
Enzyme N6-(dihydrolipoyl)lysine <=> Enzyme N6-(lipoyl)lysine. Enzyme N6-(dihydrolipoyl)lysine + NAD+ <=> Enzyme N6-(lipoyl)lysine + NADH + H+ (R07618, EC 1.8.1.4). Catalysed by dihydrolipoyl dehydrogenase: ALGA_0007, ALGA_2389.
2-Oxoglutarate + Thiamin diphosphate => 3-Carboxy-1-hydroxypropyl-ThPP. 2-Oxoglutarate + Thiamin diphosphate <=> 3-Carboxy-1-hydroxypropyl-ThPP + CO2 (R00621, EC 1.2.4.2). Catalysed by 2-oxoglutarate dehydrogenase E1 component: ALGA_2672.
3-Carboxy-1-hydroxypropyl-ThPP + Enzyme N6-(lipoyl)lysine <=> [Dihydrolipoyllysine-residue succinyltransferase] S-succinyldihydrolipoyllysine + Thiamin diphosphate (R03316, EC 1.2.4.2). Catalysed by 2-oxoglutarate dehydrogenase E1 component: ALGA_2672.
Links Thiamin diphosphate + 3-Methyl-2-oxobutanoic acid and 2-Methyl-1-hydroxypropyl-ThPP. 3-Methyl-2-oxobutanoic acid + Thiamin diphosphate <=> 2-Methyl-1-hydroxypropyl-ThPP + CO2 (R07599, EC 1.2.4.4). Catalysed by 2-oxoisovalerate dehydrogenase E1 component: ALGA_0753.
Links 2-Methyl-1-hydroxypropyl-ThPP + Enzyme N6-(lipoyl)lysine and Thiamin diphosphate + [Dihydrolipoyllysine-residue (2-methylpropanoyl)transferase] S-(2-methylpropanoyl)dihydrolipoyllysine. 2-Methyl-1-hydroxypropyl-ThPP + Enzyme N6-(lipoyl)lysine <=> [Dihydrolipoyllysine-residue (2-methylpropanoyl)transferase] S-(2-methylpropanoyl)dihydrolipoyllysine + Thiamin diphosphate (R07600, EC 1.2.4.4). Catalysed by 2-oxoisovalerate dehydrogenase E1 component: ALGA_0753.
Links Thiamin diphosphate + 4-Methyl-2-oxopentanoate and 3-Methyl-1-hydroxybutyl-ThPP. 4-Methyl-2-oxopentanoate + Thiamin diphosphate <=> 3-Methyl-1-hydroxybutyl-ThPP + CO2 (R07601, EC 1.2.4.4). Catalysed by 2-oxoisovalerate dehydrogenase E1 component: ALGA_0753.
Links 3-Methyl-1-hydroxybutyl-ThPP + Enzyme N6-(lipoyl)lysine and Thiamin diphosphate + [Dihydrolipoyllysine-residue (2-methylpropanoyl)transferase] S-(3-methylbutanoyl)dihydrolipoyllysine. 3-Methyl-1-hydroxybutyl-ThPP + Enzyme N6-(lipoyl)lysine <=> [Dihydrolipoyllysine-residue (2-methylpropanoyl)transferase] S-(3-methylbutanoyl)dihydrolipoyllysine + Thiamin diphosphate (R07602, EC 1.2.4.4). Catalysed by 2-oxoisovalerate dehydrogenase E1 component: ALGA_0753.
Links Thiamin diphosphate + (S)-3-Methyl-2-oxopentanoic acid and 2-Methyl-1-hydroxybutyl-ThPP. (S)-3-Methyl-2-oxopentanoic acid + Thiamin diphosphate <=> 2-Methyl-1-hydroxybutyl-ThPP + CO2 (R07603, EC 1.2.4.4). Catalysed by 2-oxoisovalerate dehydrogenase E1 component: ALGA_0753.
Links 2-Methyl-1-hydroxybutyl-ThPP + Enzyme N6-(lipoyl)lysine and Thiamin diphosphate + [Dihydrolipoyllysine-residue (2-methylpropanoyl)transferase] S-(2-methylbutanoyl)dihydrolipoyllysine. 2-Methyl-1-hydroxybutyl-ThPP + Enzyme N6-(lipoyl)lysine <=> [Dihydrolipoyllysine-residue (2-methylpropanoyl)transferase] S-(2-methylbutanoyl)dihydrolipoyllysine + Thiamin diphosphate (R07604, EC 1.2.4.4). Catalysed by 2-oxoisovalerate dehydrogenase E1 component: ALGA_0753.
[Dihydrolipoyllysine-residue succinyltransferase] S-glutaryldihydrolipoyllysine => Enzyme N6-(dihydrolipoyl)lysine + Glutaryl-CoA. Glutaryl-CoA + Enzyme N6-(dihydrolipoyl)lysine <=> CoA + [Dihydrolipoyllysine-residue succinyltransferase] S-glutaryldihydrolipoyllysine (R02571, EC 2.3.1.61). Catalysed by 2-oxoglutarate dehydrogenase E2 component (dihydrolipoamide succinyltransferase): ALGA_0754, ALGA_1024, ALGA_2671.
[Dihydrolipoyllysine-residue succinyltransferase] S-succinyldihydrolipoyllysine => Succinyl-CoA + Enzyme N6-(dihydrolipoyl)lysine. Succinyl-CoA + Enzyme N6-(dihydrolipoyl)lysine <=> CoA + [Dihydrolipoyllysine-residue succinyltransferase] S-succinyldihydrolipoyllysine (R02570, EC 2.3.1.61). Catalysed by 2-oxoglutarate dehydrogenase E2 component (dihydrolipoamide succinyltransferase): ALGA_0754, ALGA_1024, ALGA_2671.
(R)-Lipoate => Lipoyl-AMP. ATP + (R)-Lipoate <=> Diphosphate + Lipoyl-AMP (R07770, EC 6.3.1.20). Catalysed by lipoate---protein ligase: ALGA_1780.
Octanoic acid => [Lipoyl-carrier protein E2]-N6-octanoyl-L-lysine. ATP + Octanoic acid + Lipoyl-carrier protein E2 <=> [Lipoyl-carrier protein E2]-N6-octanoyl-L-lysine + AMP + Diphosphate (R12429, EC 6.3.1.20). Catalysed by lipoate---protein ligase: ALGA_1780.
(R)-Lipoate => Lipoylprotein. ATP + (R)-Lipoate + Glycine cleavage system H <=> Lipoylprotein + AMP + Diphosphate (R12433, EC 6.3.1.20). Catalysed by lipoate---protein ligase: ALGA_1780.
Dihydrolipoate => Dihydrolipoyl-AMP. ATP + Dihydrolipoate <=> Dihydrolipoyl-AMP + Diphosphate (R12434). Catalysed by lipoate---protein ligase: ALGA_1780.
(R)-Lipoate => Enzyme N6-(lipoyl)lysine. ATP + (R)-Lipoate + Lipoyl-carrier protein E2 <=> Enzyme N6-(lipoyl)lysine + AMP + Diphosphate (R12449, EC 6.3.1.20). Catalysed by lipoate---protein ligase: ALGA_1780.

Modules complete in this genome:
Glycine cleavage system (M00621)
Pyruvate oxidation, pyruvate => acetyl-CoA (M00307)
Lipoic acid biosynthesis, plants and bacteria, octanoyl-ACP => dihydrolipoyl-E2/H (M00881)
